Carbohydrate-active enzymes of one genome, by CAZy family (locus or protein name [GenBank protein]).
Glycoside Hydrolases (GH) in 200 proteins; GlycosylTransferases (GT) in 86 proteins; Polysaccharide Lyases (PL) in 11 proteins; Carbohydrate Esterases (CE) in 20 proteins; Auxiliary Activitys (AA) in 3 proteins; Carbohydrate-Binding Modules (CBM) in 92 proteins

GH1
  QP939_37905 [WIV54582.1]
  QP939_29075 [WIV52984.1]
  QP939_50230 [WIV56857.1]
  QP939_38610 [WIV54709.1]
  QP939_21920 [WIV61064.1]
  QP939_19100 [WIV60556.1]
  QP939_13195 [WIV59491.1]
GH2
  QP939_43695 [WIV55648.1]
  QP939_45365 [WIV55958.1]
  QP939_40950 [WIV55139.1]
  QP939_40615 [WIV55075.1]
  QP939_35130 [WIV54077.1]
  QP939_05915 [WIV58196.1]
GH2+CBM35
  QP939_32295 [WIV53556.1]
GH2+CBM42+CBM42
  QP939_30495 [WIV53234.1]
GH3
  QP939_30535 [WIV53242.1]
  QP939_41940 [WIV55324.1]
  QP939_41180 [WIV55181.1]
  QP939_07880 [WIV58542.1]
  QP939_02275 [WIV57540.1]
  QP939_21895 [WIV61059.1]
  QP939_16740 [WIV62038.1]
  QP939_17820 [WIV60330.1]
  QP939_06015 [WIV58215.1]
  QP939_25035 [WIV62118.1]
GH3+CBM6
  QP939_42025 [WIV55340.1]
GH4
  QP939_05635 [WIV58147.1]
  QP939_06745 [WIV58338.1]
GH5
  QP939_50585 [WIV56922.1]
  QP939_44530 [WIV62277.1]
GH5+CBM2
  QP939_37935 [WIV54587.1]
GH6
  QP939_33055 [WIV53691.1]
GH6+CBM2
  QP939_35125 [WIV54076.1]
GH8
  QP939_03480 [WIV57762.1]
GH9
  QP939_07335 [WIV58443.1]
GH9+CBM3+CBM3
  QP939_35120 [WIV54075.1]
GH10
  QP939_41145 [WIV55174.1]
GH10+CBM2
  QP939_45740 [WIV56030.1]
  QP939_45680 [WIV56018.1]
GH11
  QP939_05340 [WIV58093.1]
GH12
  QP939_45560 [WIV55996.1]
  QP939_41720 [WIV55285.1]
  QP939_08170 [WIV58594.1]
GH13
  QP939_49385 [WIV56700.1]
  QP939_28080 [WIV52809.1]
  QP939_43355 [WIV55585.1]
  QP939_49400 (TreY) [WIV56703.1]
  QP939_49380 (TreS) [WIV56699.1]
  QP939_27470 [WIV52702.1]
GH15
  QP939_40640 [WIV55080.1]
  QP939_36160 [WIV54269.1]
  QP939_33305 [WIV53740.1]
  QP939_39685 [WIV54903.1]
  QP939_18050 [WIV60374.1]
  QP939_17430 (OtsB) [WIV60261.1]
GH16
  QP939_33370 [WIV53753.1]
  QP939_41795 [WIV55298.1]
GH16+CBM13
  QP939_19060 [WIV60548.1]
GH16+CBM6
  QP939_12945 [WIV59451.1]
GH18
  QP939_47900 [WIV56440.1]
  QP939_50115 [WIV56836.1]
  QP939_25320 [WIV61688.1]
  QP939_04905 [WIV58018.1]
  QP939_07370 [WIV58448.1]
  QP939_02820 [WIV57639.1]
GH18+CBM13
  QP939_21675 [WIV61020.1]
GH18+CBM16
  QP939_39630 [WIV54892.1]
GH18+CBM5
  QP939_26695 [WIV52554.1]
GH19
  QP939_08385 [WIV58633.1]
GH20
  QP939_44780 [WIV55849.1]
  QP939_32430 [WIV53580.1]
  QP939_21205 [WIV60937.1]
GH20+CBM5
  QP939_29855 [WIV53119.1]
GH25
  QP939_15460 [WIV59905.1]
  QP939_38525 [WIV62233.1]
  QP939_10720 [WIV59062.1]
  QP939_15465 [WIV59906.1]
  QP939_21280 [WIV60951.1]
GH27
  QP939_01560 [WIV57409.1]
  QP939_15295 [WIV59874.1]
  QP939_02125 [WIV57512.1]
GH27+CBM13
  QP939_01215 [WIV57349.1]
  QP939_47490 [WIV56363.1]
GH27+CBM35
  QP939_28160 [WIV52820.1]
  QP939_05875 [WIV58188.1]
GH28
  QP939_03285 [WIV57725.1]
GH29
  QP939_37680 [WIV54540.1]
  QP939_42490 [WIV55422.1]
GH30+CBM13
  QP939_19050 [WIV60546.1]
  QP939_25585 [WIV61738.1]
GH31
  QP939_42050 [WIV55344.1]
GH33
  QP939_43525 [WIV55618.1]
  QP939_42935 [WIV55506.1]
  QP939_45045 [WIV62282.1]
GH35
  QP939_42480 [WIV55420.1]
  QP939_41525 [WIV55246.1]
  QP939_25580 [WIV61737.1]
GH35+CBM51
  QP939_41830 [WIV55304.1]
GH36
  QP939_01585 [WIV57413.1]
  QP939_15275 [WIV59870.1]
GH42
  QP939_42940 [WIV55507.1]
GH43
  QP939_41530 [WIV55247.1]
  QP939_44930 [WIV55879.1]
GH43+GH43
  QP939_50595 (fragment) [WIV62330.1]
GH46
  QP939_27140 [WIV52639.1]
GH51
  QP939_41755 [WIV55292.1]
  QP939_25575 [WIV61736.1]
GH51+CBM2
  QP939_25860 [WIV61786.1]
GH54+CBM42
  QP939_38490 [WIV62232.1]
GH57
  QP939_02595 [WIV57597.1]
GH59+CBM13
  QP939_47480 [WIV56361.1]
GH62
  QP939_45685 [WIV56019.1]
GH63
  QP939_03275 [WIV57723.1]
GH64
  QP939_33375 [WIV53754.1]
  QP939_05510 [WIV58123.1]
GH65
  QP939_31535 [WIV53418.1]
GH73
  QP939_16235 [WIV60048.1]
GH75
  QP939_09670 [WIV58867.1]
GH75+CBM13
  QP939_19055 [WIV60547.1]
GH76
  QP939_42900 [WIV55501.1]
  QP939_33465 [WIV53771.1]
  QP939_14825 [WIV59787.1]
GH77
  QP939_49410 (MalQ) [WIV56705.1]
GH78
  QP939_35605 [WIV54163.1]
  QP939_07035 [WIV58388.1]
GH84
  QP939_42485 [WIV55421.1]
GH87
  QP939_28885 [WIV52953.1]
  QP939_25290 [WIV61684.1]
GH87+CBM32
  QP939_27495 [WIV52707.1]
GH88
  QP939_03320 [WIV57730.1]
GH92
  QP939_29345 [WIV53025.1]
  QP939_40280 [WIV55011.1]
  QP939_40275 [WIV55010.1]
  QP939_25000 [WIV61629.1]
  QP939_02915 [WIV57656.1]
  QP939_19265 [WIV60586.1]
  QP939_23180 [WIV61298.1]
  QP939_02920 [WIV57657.1]
GH92+CBM32
  QP939_26940 [WIV52601.1]
GH93
  QP939_09500 [WIV58833.1]
GH95
  QP939_32820 [WIV53645.1]
  QP939_32815 [WIV53644.1]
  QP939_40505 [WIV55054.1]
  QP939_05860 [WIV58185.1]
GH99
  QP939_29310 [WIV53019.1]
GH105
  QP939_03280 [WIV57724.1]
  QP939_03400 [WIV57746.1]
GH106
  QP939_35610 (fragment) [WIV54164.1]
GH115
  QP939_41155 [WIV55176.1]
GH142
  QP939_47605 [WIV56383.1]
GH146
  QP939_35620 [WIV54166.1]
GH146+CBM13+CBMnc
  QP939_47540 [WIV56371.1]
GH171
  QP939_16735 [WIV60138.1]
GH184
  QP939_06590 [WIV58310.1]
GHnc
  QP939_39900 [WIV54944.1]
  QP939_26465 [WIV52516.1]
  QP939_50030 [WIV56822.1]
  QP939_35615 [WIV54165.1]
  QP939_32870 [WIV53655.1]
  QP939_07730 [WIV58514.1]
  QP939_04695 [WIV57979.1]
  QP939_21310 [WIV60957.1]
  QP939_26310 [WIV61872.1]
  QP939_21615 [WIV61008.1]
  QP939_15210 [WIV59857.1]
  QP939_24340 [WIV61510.1]
  QP939_21585 [WIV62087.1]
GHnc+CBM5
  QP939_44760 [WIV55845.1]
GHnc+CBM50
  QP939_18340 [WIV60424.1]
GT1
  QP939_46630 (fragment) [WIV56199.1]
  QP939_48125 [WIV56480.1]
  QP939_48170 [WIV56488.1]
  QP939_28005 [WIV52796.1]
  QP939_44580 [WIV55812.1]
  QP939_38590 [WIV54705.1]
  QP939_40560 [WIV55064.1]
  QP939_33115 [WIV53703.1]
  QP939_27955 [WIV52786.1]
  QP939_03435 [WIV57753.1]
  QP939_08025 [WIV58568.1]
  QP939_05155 [WIV58062.1]
  QP939_05195 [WIV58068.1]
  QP939_15280 [WIV59871.1]
  QP939_24645 [WIV61564.1]
  QP939_15120 [WIV59842.1]
GT2
  QP939_39860 [WIV54937.1]
  QP939_28940 [WIV52961.1]
  QP939_43770 (MftF) [WIV55662.1]
  QP939_36410 [WIV54316.1]
  QP939_39020 [WIV54783.1]
  QP939_36345 [WIV54304.1]
  QP939_36415 [WIV54317.1]
  QP939_29395 [WIV53034.1]
  QP939_07480 [WIV58469.1]
  QP939_12435 [WIV59361.1]
  QP939_08815 [WIV58711.1]
  QP939_07495 [WIV58472.1]
  QP939_16260 [WIV60053.1]
  QP939_20590 (MftF) [WIV60837.1]
  QP939_09570 [WIV58847.1]
  QP939_20175 [WIV62070.1]
  QP939_22480 [WIV61166.1]
  QP939_16245 [WIV60050.1]
  QP939_23675 [WIV61391.1]
  QP939_12370 [WIV59348.1]
GT4
  QP939_41420 (GlgA) [WIV55225.1]
  QP939_34575 [WIV53971.1]
  QP939_51455 [WIV57078.1]
  QP939_36420 [WIV54318.1]
  QP939_13015 [WIV59461.1]
  QP939_09610 [WIV58855.1]
  QP939_37200 [WIV62222.1]
  QP939_07505 [WIV58473.1]
  QP939_24830 [WIV61597.1]
  QP939_09655 [WIV58864.1]
  QP939_07485 [WIV58470.1]
  QP939_19245 [WIV62067.1]
  QP939_09840 [WIV58899.1]
  QP939_11515 [WIV59203.1]
  QP939_07490 [WIV58471.1]
  QP939_02620 [WIV57601.1]
  QP939_09845 [WIV58900.1]
  QP939_25230 [WIV61672.1]
  QP939_10155 (MshA) [WIV58955.1]
  QP939_12600 [WIV59391.1]
  QP939_19210 [WIV60577.1]
GT9
  QP939_36375 [WIV54310.1]
GT20
  QP939_43730 [WIV55654.1]
  QP939_17435 [WIV60262.1]
GT25
  QP939_04020 [WIV61917.1]
GT28
  QP939_31300 (MurG) [WIV53375.1]
  QP939_11600 [WIV59217.1]
GT35
  QP939_02880 (GlgP) [WIV57650.1]
GT39
  QP939_21230 [WIV60941.1]
GT51
  QP939_31745 [WIV53457.1]
  QP939_01785 [WIV57450.1]
  QP939_14050 [WIV62011.1]
  QP939_16500 [WIV60098.1]
  QP939_14035 (fragment) [WIV59646.1]
  QP939_14055 [WIV59648.1]
GT53
  QP939_26795 [WIV52573.1]
GT81
  QP939_48450 [WIV56539.1]
  QP939_07305 [WIV58437.1]
GT87
  QP939_41320 (fragment) [WIV55209.1]
  QP939_18635 (fragment) [WIV60476.1]
  QP939_07635 [WIV58496.1]
  QP939_07640 [WIV58497.1]
GT89
  QP939_50480 (fragment) [WIV56903.1]
  QP939_51310 [WIV57052.1]
GT119
  QP939_31295 (FtsW) [WIV53374.1]
  QP939_13360 [WIV59523.1]
GTnc
  QP939_36425 [WIV54319.1]
  QP939_12320 [WIV59340.1]
GTnc+GTnc
  QP939_38515 [WIV54692.1]
PL1
  QP939_41545 [WIV55250.1]
PL3
  QP939_41540 [WIV55249.1]
PL6
  QP939_01905 [WIV57472.1]
PL8
  QP939_32935 [WIV53668.1]
PL11
  QP939_44410 [WIV55780.1]
PL12
  QP939_09630 [WIV58859.1]
PL14
  QP939_25345 [WIV61693.1]
PL31
  QP939_06500 [WIV58293.1]
PL38
  QP939_32680 [WIV53620.1]
  QP939_10990 [WIV59108.1]
CE1
  QP939_33045 [WIV53689.1]
  QP939_42910 [WIV55503.1]
CE1+CBM13
  QP939_47510 [WIV56367.1]
CE1+GH10+CBM2
  QP939_33360 [WIV53751.1]
CE3+CBM13
  QP939_47530 [WIV56369.1]
CE3+GH5+CBM2
  QP939_44415 [WIV55781.1]
CE4
  QP939_32895 [WIV53660.1]
  QP939_41140 (fragment) [WIV55173.1]
  QP939_05335 [WIV58092.1]
CE4+GT2
  QP939_48820 (fragment) [WIV56602.1]
CE5
  QP939_44060 [WIV55716.1]
CE7
  QP939_05855 [WIV58184.1]
CE8
  QP939_41535 [WIV55248.1]
CE9
  QP939_33860 (NagA) [WIV53840.1]
  QP939_14915 (NagA) [WIV62023.1]
CE14
  QP939_27055 [WIV52622.1]
  QP939_22110 (McA) [WIV61102.1]
  QP939_22455 (MshB) [WIV61163.1]
  QP939_12895 (McA) [WIV59442.1]
CE15+CBM2
  QP939_44975 [WIV55886.1]
AA10
  QP939_36025 [WIV54244.1]
AA10+CBM12
  QP939_14700 [WIV59763.1]
AA10+CBM2
  QP939_37960 [WIV54592.1]
CBM2
  QP939_33745 [WIV53826.1]
  QP939_42920 [WIV55505.1]
  QP939_37975 [WIV54595.1]
CBM2+GH18
  QP939_38695 [WIV54721.1]
  QP939_12105 [WIV59306.1]
  QP939_12110 [WIV59307.1]
CBM2+GH48
  QP939_37930 [WIV54586.1]
CBM2+GH5
  QP939_25855 [WIV61785.1]
CBM2+GH6
  QP939_37940 [WIV54588.1]
CBM2+PL31
  QP939_41805 [WIV55300.1]
CBM4+GH9+CBM2
  QP939_45555 [WIV55995.1]
CBM5
  QP939_07345 [WIV58444.1]
CBM6+CBM13
  QP939_47515 [WIV56368.1]
CBM12
  QP939_21855 [WIV61053.1]
CBM12+CBM12+GH19
  QP939_21865 [WIV62089.1]
CBM13
  QP939_35530 [WIV54151.1]
  QP939_06010 [WIV58214.1]
  QP939_23595 [WIV61375.1]
  QP939_47520 [WIV62293.1]
  QP939_23660 [WIV61388.1]
CBM13+CBM32
  QP939_05730 [WIV58163.1]
CBM13+GH18
  QP939_19045 [WIV60545.1]
CBM13+GH29
  QP939_47485 [WIV56362.1]
CBM13+GH54
  QP939_47495 [WIV56364.1]
CBM13+GH55
  QP939_03595 [WIV61915.1]
CBM13+GH62
  QP939_47545 [WIV56372.1]
CBM16+GH18
  QP939_24920 [WIV61614.1]
  QP939_03125 [WIV57696.1]
CBM32
  QP939_01440 [WIV57389.1]
  QP939_35715 [WIV54185.1]
  QP939_37585 [WIV54522.1]
  QP939_13320 [WIV59516.1]
CBM32+CBM32+GH16
  QP939_37575 [WIV54520.1]
CBM32+CBM32+GH2
  QP939_41380 [WIV55220.1]
CBM32+CBM32+GH87
  QP939_40515 [WIV55056.1]
  QP939_42785 [WIV55480.1]
CBM32+GH158+CBM32
  QP939_40850 [WIV55120.1]
CBM32+GH55
  QP939_37570 [WIV54519.1]
CBM32+GH64
  QP939_35280 [WIV54102.1]
CBM35
  QP939_48425 [WIV56534.1]
  QP939_42755 [WIV55474.1]
CBM35+CBM35+GH31
  QP939_40865 [WIV55123.1]
CBM42
  QP939_22005 [WIV61081.1]
CBM48+GH13
  QP939_49405 (GlgX) [WIV56704.1]
  QP939_49390 (GlgX) [WIV56701.1]
  QP939_49370 (GlgB) [WIV56697.1]
  QP939_49395 (TreZ) [WIV56702.1]
CBM50
  QP939_37370 [WIV54483.1]
CBM56+GH55
  QP939_17585 [WIV60286.1]
CBM67+CBM67+CBM67+GH78
  QP939_38485 [WIV54687.1]
CBMnc
  QP939_38140 [WIV54626.1]

This is Amycolatopsis nalaikhensis 2-2.